# Nitrogen metabolism - Oxalobacter vibrioformis
KEGG pathway ovb00910
Organism: Oxalobacter vibrioformis (Prokaryotes > Bacteria > Betaproteobacteria > Oxalobacter)
The steps and any description are KEGG's general ones. This genome's genes are matched to them by orthology.
Only part of this genome's gene assignments is listed here.
Class: Metabolism > Energy metabolism

Reactions:
  L-Glutamate <=> Ammonia. L-Glutamate + NADP+ + H2O <=> 2-Oxoglutarate + Ammonia + NADPH + H+ (R00248, EC 1.4.1.13, 1.4.1.4). Catalysed by glutamate dehydrogenase (NADP+): gdhA (NB640_04385); glutamate synthase (NADPH) large chain: NB640_04120; glutamate synthase (NADPH) small chain: NB640_04115.
  L-Glutamine => L-Glutamate. 2 L-Glutamate + NADP+ <=> L-Glutamine + 2-Oxoglutarate + NADPH + H+ (R00114, EC 1.4.1.13). Catalysed by glutamate synthase (NADPH) large chain: NB640_04120; glutamate synthase (NADPH) small chain: NB640_04115.
  CO2 => HCO3-. HCO3- + H+ <=> CO2 + H2O (R10092, EC 4.2.1.1). Catalysed by carbonic anhydrase: can (NB640_04920).
  Hydroxylamine => Ammonia. Ammonia + NAD+ + H2O <=> Hydroxylamine + NADH + H+ (R00143, EC 1.7.99.1). Catalysed by hydroxylamine reductase: hcp (NB640_06710).
  2-Nitropropane => Nitrite. Ethylnitronate + Oxygen + Reduced FMN <=> Acetaldehyde + Nitrite + FMN + H2O (R00025, EC 1.13.12.16). Catalysed by nitronate monooxygenase: NB640_09420.

Other genes on the map:
  NB640_00280: MFS transporter [K02575]
